Maturity onset diabetes of the young - Orcinus orca (killer whale)
KEGG pathway oor04950
Organism: Orcinus orca (killer whale) (Eukaryotes > Animals > Mammals > Artiodactyla)
Derived from the reference map by orthology, which does not show that the pathway is active here.
Class: Human Diseases > Endocrine and metabolic disease

About 2-5% of type II diabetic patients suffer from a monogenic disease with autosomal dominant inheritance. This monogenic form of type II diabetes is called maturity onset diabetes of the young (MODY). We now know that MODY is caused by heterozygous mutations in at least five genes encoding transcription factors: HNF4alpha (MODY1), HNF1alpha (MODY3), PDX1 (MODY4), HNF1beta (MODY5) and NEUROD1 (MODY6). MODY2, which is so far the only subtype not related to a transcription factor, is caused by mutations in the glucokinase gene. Mutations of MODY transcription factor genes lead to abnormal expression of genes involved in pancreatic islet development and metabolism.

## Interactions and regulation (reference wiring, genes placed by orthology)
  Key: -> activation, -| inhibition, => induced expression, =| repressed expression, --- binding, -+- dissociation, ..> indirect effect, -/- lost interaction, ... state change.
  HHEX ..> PDX1
  PDX1 => NR5A2
  MNX1 ..> PDX1
  ONECUT1 => PDX1
  ONECUT1 => HNF1B; NEUROG3
  NEUROG3 => NKX2-2; PAX6; PAX4; NEUROD1
  NKX2-2 ..> NKX6-1
  HES1 -| NEUROG3
  FOXA2 => PDX1
  PDX1 => NKX6-1; HNF4A
  HNF4A => PKLR; SLC2A2
  MAFA => PDX1; INS
  PAX6 => PDX1; GCK; INS
  HNF1A => HNF4A; HNF4G; FOXA3
  NKX2-2 => INS; GCK
  NEUROD1 => INS; GCK

## Genes
  INS (101278494): insulin [K04526]
  HES1 (101288687): transcription factor HES-1 [K06054]
  HNF4A (101287727): hepatocyte nuclear factor 4-alpha isoform X2 [K07292]
  SLC2A2 (101285939): solute carrier family 2, facilitated glucose transporter member 2 isoform X1 [K07593]
  PDX1 (101278757): pancreas/duodenum homeobox protein 1 [K07594]
  MAFA (101282283): transcription factor MafA [K07595]
  HHEX (101276461): hematopoietically-expressed homeobox protein HHEX [K08024]
  MNX1 (101276552): motor neuron and pancreas homeobox protein 1 [K08025]
  ONECUT1 (101290246): hepatocyte nuclear factor 6 [K08026]
  NR5A2 (101273444): LOW QUALITY PROTEIN: nuclear receptor subfamily 5 group A member 2 [K08027]
  NEUROG3 (101270974): neurogenin-3 [K08028]
  NKX2-2 (101283582): homeobox protein Nkx-2.2 isoform X1 [K08029]
  NKX6-1 (101281617): homeobox protein Nkx-6.1 [K08030]
  PAX6 (101287019): paired box protein Pax-6 isoform X3 [K08031]
  PAX4 (101273834): LOW QUALITY PROTEIN: paired box protein Pax-4 [K08032]
  NEUROD1 (101269616): neurogenic differentiation factor 1 [K08033]
  HNF1B (101274756): hepatocyte nuclear factor 1-beta isoform X1 [K08034]
  FOXA2 (101284080): hepatocyte nuclear factor 3-beta [K08035]
  HNF1A (101278357): hepatocyte nuclear factor 1-alpha [K08036]
  HNF4G (101287836): hepatocyte nuclear factor 4-gamma [K08037]
  FOXA3 (101282570): hepatocyte nuclear factor 3-gamma [K08038]
  BHLHA15 (101270522): class A basic helix-loop-helix protein 15 [K08040]
  PKLR (101290268): pyruvate kinase PKLR [K12406; EC 2.7.1.40]
  GCK (101286839): hexokinase-4 isoform X6 [K12407; EC 2.7.1.2]
  RFX6 (101273164): DNA-binding protein RFX6 [K19521]
